Organism: Psilocybe cyanescens. Proteins placed by automatic annotation (unreviewed entries).

Member: ribonucleoside-diphosphate reductase (EC 1.17.4.1). Genes: CVT25_014876 (A0A409WF03)
  a 2'-deoxyribonucleoside 5'-diphosphate + [thioredoxin]-disulfide + H2O = a ribonucleoside 5'-diphosphate + [thioredoxin]-dithiol [RHEA:23252]

Pathway: DNA replication (genetic information processing) in Psilocybe cyanescens.
